Organism: Cenchrus purpureus
Source: MapMan bin assignment (PLAZA 5.0)

Genes assigned to this bin (2):
- GWHGAORA008256
- GWHGAORA063772

MapMan bin: Protein modification > phosphorylation > TKL protein kinase superfamily > RLCK-VII receptor-like protein kinase families > receptor-like protein kinase (RLCK-VIIb)
Identifier: 18.4.1.37.2
Parent bin: Protein modification > phosphorylation > TKL protein kinase superfamily > RLCK-VII receptor-like protein kinase families
